Valine, leucine and isoleucine degradation in Saccharomyces cerevisiae S288C (part 1 of 2)
Subsystem of PanModelwithfullOG (Yeast-Species-GEMs, pan), a genome-scale metabolic model of Saccharomyces cerevisiae S288C. It holds 49 reactions and 47 genes.

1. 2-oxo-4-methyl-3-carboxypentanoate decarboxylation, EC 2.6.1.42
   (2S)-2-isopropyl-3-oxosuccinate + H+ → 4-methyl-2-oxopentanoate + CO2  (cytoplasm)
   Genes: BAT1 or yHAB155_Kazachstania_spencerorum@Seq_281 or yHAB166_Kazachstania_yakushimaensis@Seq_1426 or yHAB166_Kazachstania_yakushimaensis@Seq_638 or yHMPu5000026145_Ambrosiozyma_vanderkliftii@Seq_5611 or yHMPu5000035665_Middelhovenomyces_tepae@Seq_6032
   KEGG R01652; MetaNetX MNXR102180

2. leucine transaminase, EC 2.6.1.42
   2-oxoglutarate + L-leucine ⇌ 4-methyl-2-oxopentanoate + L-glutamate  (cytoplasm)
   Genes: BAT1 or yHAB155_Kazachstania_spencerorum@Seq_281 or yHAB166_Kazachstania_yakushimaensis@Seq_1426 or yHAB166_Kazachstania_yakushimaensis@Seq_638 or yHMPu5000026145_Ambrosiozyma_vanderkliftii@Seq_5611 or yHMPu5000035665_Middelhovenomyces_tepae@Seq_6032
   KEGG R01090; MetaNetX MNXR96229

3. isoleucine transaminase, EC 2.6.1.42
   2-oxoglutarate + L-isoleucine ⇌ (S)-3-methyl-2-oxopentanoate + L-glutamate  (cytoplasm)
   Genes: BAT1 or yHAB155_Kazachstania_spencerorum@Seq_281 or yHAB166_Kazachstania_yakushimaensis@Seq_1426 or yHAB166_Kazachstania_yakushimaensis@Seq_638 or yHMPu5000026145_Ambrosiozyma_vanderkliftii@Seq_5611 or yHMPu5000035665_Middelhovenomyces_tepae@Seq_6032
   KEGG R02199; MetaNetX MNXR96228

4. valine transaminase, EC 2.6.1.42
   2-oxoglutarate + L-valine ⇌ 3-methyl-2-oxobutanoate + L-glutamate  (cytoplasm)
   Genes: BAT1 or yHAB155_Kazachstania_spencerorum@Seq_281 or yHAB166_Kazachstania_yakushimaensis@Seq_1426 or yHAB166_Kazachstania_yakushimaensis@Seq_638 or yHMPu5000026145_Ambrosiozyma_vanderkliftii@Seq_5611 or yHMPu5000035665_Middelhovenomyces_tepae@Seq_6032
   KEGG R01214; MetaNetX MNXR96230

5. 2-oxo-4-methyl-3-carboxypentanoate decarboxylation, EC 2.6.1.42
   (2S)-2-isopropyl-3-oxosuccinate + H+ → 4-methyl-2-oxopentanoate + CO2  (mitochondrion)
   Genes: BAT1 or yHAB155_Kazachstania_spencerorum@Seq_281 or yHAB166_Kazachstania_yakushimaensis@Seq_1426 or yHAB166_Kazachstania_yakushimaensis@Seq_638 or yHMPu5000026145_Ambrosiozyma_vanderkliftii@Seq_5611 or yHMPu5000035665_Middelhovenomyces_tepae@Seq_6032
   KEGG R01652; MetaNetX MNXR102180

6. leucine transaminase, EC 2.6.1.42
   2-oxoglutarate + L-leucine ⇌ 4-methyl-2-oxopentanoate + L-glutamate  (mitochondrion)
   Genes: BAT1 or yHAB155_Kazachstania_spencerorum@Seq_281 or yHAB166_Kazachstania_yakushimaensis@Seq_1426 or yHAB166_Kazachstania_yakushimaensis@Seq_638 or yHMPu5000026145_Ambrosiozyma_vanderkliftii@Seq_5611 or yHMPu5000035665_Middelhovenomyces_tepae@Seq_6032
   KEGG R01090; MetaNetX MNXR96229

7. isoleucine transaminase, EC 2.6.1.42
   2-oxoglutarate + L-isoleucine ⇌ (S)-3-methyl-2-oxopentanoate + L-glutamate  (mitochondrion)
   Genes: BAT1 or yHAB155_Kazachstania_spencerorum@Seq_281 or yHAB166_Kazachstania_yakushimaensis@Seq_1426 or yHAB166_Kazachstania_yakushimaensis@Seq_638 or yHMPu5000026145_Ambrosiozyma_vanderkliftii@Seq_5611 or yHMPu5000035665_Middelhovenomyces_tepae@Seq_6032
   KEGG R02199; MetaNetX MNXR96228

8. valine transaminase, mitochondiral, EC 2.6.1.42
   2-oxoglutarate + L-valine ⇌ 3-methyl-2-oxobutanoate + L-glutamate  (mitochondrion)
   Genes: BAT1 or yHAB155_Kazachstania_spencerorum@Seq_281 or yHAB166_Kazachstania_yakushimaensis@Seq_1426 or yHAB166_Kazachstania_yakushimaensis@Seq_638 or yHMPu5000026145_Ambrosiozyma_vanderkliftii@Seq_5611 or yHMPu5000035665_Middelhovenomyces_tepae@Seq_6032
   KEGG R01214; MetaNetX MNXR96230

9. 4-aminobutyrate transaminase, EC 2.6.1.19
   2-oxoglutarate + gamma-aminobutyrate → L-glutamate + succinic semialdehyde  (cytoplasm)
   Genes: UGA1
   KEGG R01648; MetaNetX MNXR95186

10. acetyl-CoA C-acyltransferase (palmitoyl-CoA), EC 2.3.1.16
   3-oxooctadecanoyl-CoA + CoA → acetyl-CoA + palmitoyl-CoA  (peroxisome)
   Genes: POT1
   MetaNetX MNXR95204

11. acetyl-CoA C-acyltransferase (tetracosanoyl-CoA), EC 2.3.1.16
   3-oxohexacosanoyl-CoA + CoA → acetyl-CoA + tetracosanoyl-CoA  (peroxisome)
   Genes: POT1
   MetaNetX MNXR124343

12. acetyl-CoA C-acyltransferase (myristoyl-CoA), EC 2.3.1.16
   3-oxopalmitoyl-CoA + CoA → acetyl-CoA + myristoyl-CoA  (peroxisome)
   Genes: POT1
   KEGG R03991; MetaNetX MNXR95203

13. acetyl-CoA C-acetyltransferase, EC 2.3.1.9
   2 acetyl-CoA ⇌ acetoacetyl-CoA + CoA  (cytoplasm)
   Genes: ERG10 or yHAB159_Kazachstania_solicola@Seq_149 or yHMPu5000026142_Citeromyces_matritensis@Seq_4427 or yHMPu5000034947_Ambrosiozyma_philentoma@Seq_1116
   MetaNetX MNXR95194

14. hydroxymethylglutaryl CoA synthase, EC 2.3.3.10
   acetoacetyl-CoA + acetyl-CoA + H2O → 3-hydroxy-3-methylglutaryl-CoA + CoA + H+  (cytoplasm)
   Genes: ERG13
   KEGG R01978; MetaNetX MNXR107257

15. acetyl-CoA C-acyltransferase (lauroyl-CoA), EC 2.3.1.16
   3-oxotetradecanoyl-CoA + CoA → acetyl-CoA + lauroyl-CoA  (peroxisome)
   Genes: POT1
   KEGG R03858; MetaNetX MNXR95201

16. acetyl-CoA C-acyltransferase (octanoyl-CoA), EC 2.3.1.16
   3-oxodecanoyl-CoA + CoA → acetyl-CoA + octanoyl-CoA  (peroxisome)
   Genes: POT1
   KEGG R03778; MetaNetX MNXR95198

17. acetyl-CoA C-acyltransferase (decanoyl-CoA), EC 2.3.1.16
   3-oxolauroyl-CoA + CoA → acetyl-CoA + decanoyl-CoA  (peroxisome)
   Genes: POT1
   KEGG R04742; MetaNetX MNXR95200

18. aldehyde dehydrogenase (acetaldehyde, NADP), EC 1.2.1.4
   acetaldehyde + H2O + NADP(+) → acetate + 2 H+ + NADPH  (cytoplasm)
   Genes: ALD5 or yHAB134_Kazachstania_turicensis@Seq_2342 or yHAB158_Kazachstania_viticola@Seq_5305 or yHAB166_Kazachstania_yakushimaensis@Seq_248 or yHMPu5000034952_Citeromyces_siamensis@Seq_4262 or yHMPu5000034967_Candida_freyschussii@Seq_2194 or yHMPu5000034998_Cephaloascus_albidus@Seq_208 or yHMPu5000035018_Candida_canberraensis@Seq_585
   KEGG R00711; MetaNetX MNXR95750

19. aldehyde dehydrogenase (acetylaldehyde, NAD), EC 1.2.1.5
   acetaldehyde + H2O + NAD → acetate + 2 H+ + NADH  (mitochondrion)
   Genes: ALD5 or yHAB134_Kazachstania_turicensis@Seq_2342 or yHAB158_Kazachstania_viticola@Seq_5305 or yHAB166_Kazachstania_yakushimaensis@Seq_248 or yHMPu5000034952_Citeromyces_siamensis@Seq_4262 or yHMPu5000034967_Candida_freyschussii@Seq_2194 or yHMPu5000034998_Cephaloascus_albidus@Seq_208 or yHMPu5000035018_Candida_canberraensis@Seq_585
   KEGG R00710; MetaNetX MNXR95749

20. aldehyde dehydrogenase (acetylaldehyde, NADP), EC 1.2.1.5
   acetaldehyde + H2O + NADP(+) → acetate + 2 H+ + NADPH  (mitochondrion)
   Genes: ALD5 or yHAB134_Kazachstania_turicensis@Seq_2342 or yHAB158_Kazachstania_viticola@Seq_5305 or yHAB166_Kazachstania_yakushimaensis@Seq_248 or yHMPu5000034952_Citeromyces_siamensis@Seq_4262 or yHMPu5000034967_Candida_freyschussii@Seq_2194 or yHMPu5000034998_Cephaloascus_albidus@Seq_208 or yHMPu5000035018_Candida_canberraensis@Seq_585
   KEGG R00711; MetaNetX MNXR95750

21. aldehyde dehydrogenase (indole-3-acetaldehyde, NAD), EC 1.2.1.5
   H2O + indol-3-ylacetaldehyde + NAD → 2 H+ + indole-3-acetate + NADH  (mitochondrion)
   Genes: ALD5 or yHAB134_Kazachstania_turicensis@Seq_2342 or yHAB158_Kazachstania_viticola@Seq_5305 or yHAB166_Kazachstania_yakushimaensis@Seq_248 or yHMPu5000034952_Citeromyces_siamensis@Seq_4262 or yHMPu5000034967_Candida_freyschussii@Seq_2194 or yHMPu5000034998_Cephaloascus_albidus@Seq_208 or yHMPu5000035018_Candida_canberraensis@Seq_585
   KEGG R02678; MetaNetX MNXR95744

22. aldehyde dehydrogenase (indole-3-acetaldehyde, NADP), EC 1.2.1.4
   H2O + indol-3-ylacetaldehyde + NADP(+) → 2 H+ + indole-3-acetate + NADPH  (cytoplasm)
   Genes: ALD5 or yHAB134_Kazachstania_turicensis@Seq_2342 or yHAB158_Kazachstania_viticola@Seq_5305 or yHAB166_Kazachstania_yakushimaensis@Seq_248 or yHMPu5000034952_Citeromyces_siamensis@Seq_4262 or yHMPu5000034967_Candida_freyschussii@Seq_2194 or yHMPu5000034998_Cephaloascus_albidus@Seq_208 or yHMPu5000035018_Candida_canberraensis@Seq_585
   MetaNetX MNXR95746

23. aldehyde dehydrogenase (indole-3-acetaldehyde, NADP), EC 1.2.1.5
   H2O + indol-3-ylacetaldehyde + NADP(+) → 2 H+ + indole-3-acetate + NADPH  (mitochondrion)
   Genes: ALD5 or yHAB134_Kazachstania_turicensis@Seq_2342 or yHAB158_Kazachstania_viticola@Seq_5305 or yHAB166_Kazachstania_yakushimaensis@Seq_248 or yHMPu5000034952_Citeromyces_siamensis@Seq_4262 or yHMPu5000034967_Candida_freyschussii@Seq_2194 or yHMPu5000034998_Cephaloascus_albidus@Seq_208 or yHMPu5000035018_Candida_canberraensis@Seq_585
   MetaNetX MNXR95746

24. Aminobutyraldehyde dehydrogenase, EC 1.2.1.5
   4-aminobutanal + H2O + NAD → gamma-aminobutyrate + 2 H+ + NADH  (mitochondrion)
   Genes: ALD5 or yHAB134_Kazachstania_turicensis@Seq_2342 or yHAB158_Kazachstania_viticola@Seq_5305 or yHAB166_Kazachstania_yakushimaensis@Seq_248 or yHMPu5000034952_Citeromyces_siamensis@Seq_4262 or yHMPu5000034967_Candida_freyschussii@Seq_2194 or yHMPu5000034998_Cephaloascus_albidus@Seq_208 or yHMPu5000035018_Candida_canberraensis@Seq_585
   KEGG R02549; MetaNetX MNXR95191

25. glycine cleavage system, EC 1.4.4.2, 1.8.1.4, 2.1.2.10
   L-glycine + NAD + THF → 5,10-methylenetetrahydrofolate + ammonium + CO2 + NADH  (mitochondrion)
   Genes: (GCV3 and GCV1 and LPD1 and Hanseniaspora_vinae@Seq_2950) or (GCV3 and GCV1 and LPD1 and Lachancea_waltii@Seq_272) or (GCV3 and GCV1 and LPD1 and GCV2) or (GCV3 and GCV1 and LPD1 and yHAB155_Kazachstania_spencerorum@Seq_3771) or (GCV3 and GCV1 and yHMPu5000034631_Martiniozyma_abiesophila@Seq_9182 and Hanseniaspora_vinae@Seq_2950) or (GCV3 and GCV1 and yHMPu5000034631_Martiniozyma_abiesophila@Seq_9182 and Lachancea_waltii@Seq_272) or (GCV3 and GCV1 and yHMPu5000034631_Martiniozyma_abiesophila@Seq_9182 and GCV2) or (GCV3 and GCV1 and yHMPu5000034631_Martiniozyma_abiesophila@Seq_9182 and yHAB155_Kazachstania_spencerorum@Seq_3771) or (GCV3 and GCV1 and yHMPu5000034952_Citeromyces_siamensis@Seq_5925 and Hanseniaspora_vinae@Seq_2950) or (GCV3 and GCV1 and yHMPu5000034952_Citeromyces_siamensis@Seq_5925 and Lachancea_waltii@Seq_272) or (GCV3 and GCV1 and yHMPu5000034952_Citeromyces_siamensis@Seq_5925 and GCV2) or (GCV3 and GCV1 and yHMPu5000034952_Citeromyces_siamensis@Seq_5925 and yHAB155_Kazachstania_spencerorum@Seq_3771)

26. pyruvate dehydrogenase, EC 1.2.4.1, 1.8.1.4, 2.3.1.12
   CoA + NAD + pyruvate → acetyl-CoA + CO2 + NADH  (mitochondrion)
   Genes: (PDB1 and Metschnikowia_hamakuensis@Seq_5752 and LPD1 and PDX1 and Saccharomycopsis_malanga@Seq_1991) or (PDB1 and Metschnikowia_hamakuensis@Seq_5752 and LPD1 and PDX1 and LAT1) or (PDB1 and Metschnikowia_hamakuensis@Seq_5752 and LPD1 and PDX1 and yHMPu5000034952_Citeromyces_siamensis@Seq_160) or (PDB1 and Metschnikowia_hamakuensis@Seq_5752 and yHMPu5000034631_Martiniozyma_abiesophila@Seq_9182 and PDX1 and Saccharomycopsis_malanga@Seq_1991) or (PDB1 and Metschnikowia_hamakuensis@Seq_5752 and yHMPu5000034631_Martiniozyma_abiesophila@Seq_9182 and PDX1 and LAT1) or (PDB1 and Metschnikowia_hamakuensis@Seq_5752 and yHMPu5000034631_Martiniozyma_abiesophila@Seq_9182 and PDX1 and yHMPu5000034952_Citeromyces_siamensis@Seq_160) or (PDB1 and Metschnikowia_hamakuensis@Seq_5752 and yHMPu5000034952_Citeromyces_siamensis@Seq_5925 and PDX1 and Saccharomycopsis_malanga@Seq_1991) or (PDB1 and Metschnikowia_hamakuensis@Seq_5752 and yHMPu5000034952_Citeromyces_siamensis@Seq_5925 and PDX1 and LAT1) or (PDB1 and Metschnikowia_hamakuensis@Seq_5752 and yHMPu5000034952_Citeromyces_siamensis@Seq_5925 and PDX1 and yHMPu5000034952_Citeromyces_siamensis@Seq_160) or (PDB1 and Metschnikowia_hamakuensis@Seq_661 and LPD1 and PDX1 and Saccharomycopsis_malanga@Seq_1991) or (PDB1 and Metschnikowia_hamakuensis@Seq_661 and LPD1 and PDX1 and LAT1) or (PDB1 and Metschnikowia_hamakuensis@Seq_661 and LPD1 and PDX1 and yHMPu5000034952_Citeromyces_siamensis@Seq_160) or (PDB1 and Metschnikowia_hamakuensis@Seq_661 and yHMPu5000034631_Martiniozyma_abiesophila@Seq_9182 and PDX1 and Saccharomycopsis_malanga@Seq_1991) or (PDB1 and Metschnikowia_hamakuensis@Seq_661 and yHMPu5000034631_Martiniozyma_abiesophila@Seq_9182 and PDX1 and LAT1) or (PDB1 and Metschnikowia_hamakuensis@Seq_661 and yHMPu5000034631_Martiniozyma_abiesophila@Seq_9182 and PDX1 and yHMPu5000034952_Citeromyces_siamensis@Seq_160) or (PDB1 and Metschnikowia_hamakuensis@Seq_661 and yHMPu5000034952_Citeromyces_siamensis@Seq_5925 and PDX1 and Saccharomycopsis_malanga@Seq_1991) or (PDB1 and Metschnikowia_hamakuensis@Seq_661 and yHMPu5000034952_Citeromyces_siamensis@Seq_5925 and PDX1 and LAT1) or (PDB1 and Metschnikowia_hamakuensis@Seq_661 and yHMPu5000034952_Citeromyces_siamensis@Seq_5925 and PDX1 and yHMPu5000034952_Citeromyces_siamensis@Seq_160) or (PDB1 and PDA1 and LPD1 and PDX1 and Saccharomycopsis_malanga@Seq_1991) or (PDB1 and PDA1 and LPD1 and PDX1 and LAT1) or (PDB1 and PDA1 and LPD1 and PDX1 and yHMPu5000034952_Citeromyces_siamensis@Seq_160) or (PDB1 and PDA1 and yHMPu5000034631_Martiniozyma_abiesophila@Seq_9182 and PDX1 and Saccharomycopsis_malanga@Seq_1991) or (PDB1 and PDA1 and yHMPu5000034631_Martiniozyma_abiesophila@Seq_9182 and PDX1 and LAT1) or (PDB1 and PDA1 and yHMPu5000034631_Martiniozyma_abiesophila@Seq_9182 and PDX1 and yHMPu5000034952_Citeromyces_siamensis@Seq_160) or (PDB1 and PDA1 and yHMPu5000034952_Citeromyces_siamensis@Seq_5925 and PDX1 and Saccharomycopsis_malanga@Seq_1991) or (PDB1 and PDA1 and yHMPu5000034952_Citeromyces_siamensis@Seq_5925 and PDX1 and LAT1) or (PDB1 and PDA1 and yHMPu5000034952_Citeromyces_siamensis@Seq_5925 and PDX1 and yHMPu5000034952_Citeromyces_siamensis@Seq_160) or (yHMPu5000034952_Citeromyces_siamensis@Seq_4503 and Metschnikowia_hamakuensis@Seq_5752 and LPD1 and PDX1 and Saccharomycopsis_malanga@Seq_1991) or (yHMPu5000034952_Citeromyces_siamensis@Seq_4503 and Metschnikowia_hamakuensis@Seq_5752 and LPD1 and PDX1 and LAT1) or (yHMPu5000034952_Citeromyces_siamensis@Seq_4503 and Metschnikowia_hamakuensis@Seq_5752 and LPD1 and PDX1 and yHMPu5000034952_Citeromyces_siamensis@Seq_160) or (yHMPu5000034952_Citeromyces_siamensis@Seq_4503 and Metschnikowia_hamakuensis@Seq_5752 and yHMPu5000034631_Martiniozyma_abiesophila@Seq_9182 and PDX1 and Saccharomycopsis_malanga@Seq_1991) or (yHMPu5000034952_Citeromyces_siamensis@Seq_4503 and Metschnikowia_hamakuensis@Seq_5752 and yHMPu5000034631_Martiniozyma_abiesophila@Seq_9182 and PDX1 and LAT1) or (yHMPu5000034952_Citeromyces_siamensis@Seq_4503 and Metschnikowia_hamakuensis@Seq_5752 and yHMPu5000034631_Martiniozyma_abiesophila@Seq_9182 and PDX1 and yHMPu5000034952_Citeromyces_siamensis@Seq_160) or (yHMPu5000034952_Citeromyces_siamensis@Seq_4503 and Metschnikowia_hamakuensis@Seq_5752 and yHMPu5000034952_Citeromyces_siamensis@Seq_5925 and PDX1 and Saccharomycopsis_malanga@Seq_1991) or (yHMPu5000034952_Citeromyces_siamensis@Seq_4503 and Metschnikowia_hamakuensis@Seq_5752 and yHMPu5000034952_Citeromyces_siamensis@Seq_5925 and PDX1 and LAT1) or (yHMPu5000034952_Citeromyces_siamensis@Seq_4503 and Metschnikowia_hamakuensis@Seq_5752 and yHMPu5000034952_Citeromyces_siamensis@Seq_5925 and PDX1 and yHMPu5000034952_Citeromyces_siamensis@Seq_160) or (yHMPu5000034952_Citeromyces_siamensis@Seq_4503 and Metschnikowia_hamakuensis@Seq_661 and LPD1 and PDX1 and Saccharomycopsis_malanga@Seq_1991) or (yHMPu5000034952_Citeromyces_siamensis@Seq_4503 and Metschnikowia_hamakuensis@Seq_661 and LPD1 and PDX1 and LAT1) or (yHMPu5000034952_Citeromyces_siamensis@Seq_4503 and Metschnikowia_hamakuensis@Seq_661 and LPD1 and PDX1 and yHMPu5000034952_Citeromyces_siamensis@Seq_160) or (yHMPu5000034952_Citeromyces_siamensis@Seq_4503 and Metschnikowia_hamakuensis@Seq_661 and yHMPu5000034631_Martiniozyma_abiesophila@Seq_9182 and PDX1 and Saccharomycopsis_malanga@Seq_1991) or (yHMPu5000034952_Citeromyces_siamensis@Seq_4503 and Metschnikowia_hamakuensis@Seq_661 and yHMPu5000034631_Martiniozyma_abiesophila@Seq_9182 and PDX1 and LAT1) or (yHMPu5000034952_Citeromyces_siamensis@Seq_4503 and Metschnikowia_hamakuensis@Seq_661 and yHMPu5000034631_Martiniozyma_abiesophila@Seq_9182 and PDX1 and yHMPu5000034952_Citeromyces_siamensis@Seq_160) or (yHMPu5000034952_Citeromyces_siamensis@Seq_4503 and Metschnikowia_hamakuensis@Seq_661 and yHMPu5000034952_Citeromyces_siamensis@Seq_5925 and PDX1 and Saccharomycopsis_malanga@Seq_1991) or (yHMPu5000034952_Citeromyces_siamensis@Seq_4503 and Metschnikowia_hamakuensis@Seq_661 and yHMPu5000034952_Citeromyces_siamensis@Seq_5925 and PDX1 and LAT1) or (yHMPu5000034952_Citeromyces_siamensis@Seq_4503 and Metschnikowia_hamakuensis@Seq_661 and yHMPu5000034952_Citeromyces_siamensis@Seq_5925 and PDX1 and yHMPu5000034952_Citeromyces_siamensis@Seq_160) or (yHMPu5000034952_Citeromyces_siamensis@Seq_4503 and PDA1 and LPD1 and PDX1 and Saccharomycopsis_malanga@Seq_1991) or (yHMPu5000034952_Citeromyces_siamensis@Seq_4503 and PDA1 and LPD1 and PDX1 and LAT1) or (yHMPu5000034952_Citeromyces_siamensis@Seq_4503 and PDA1 and LPD1 and PDX1 and yHMPu5000034952_Citeromyces_siamensis@Seq_160) or (yHMPu5000034952_Citeromyces_siamensis@Seq_4503 and PDA1 and yHMPu5000034631_Martiniozyma_abiesophila@Seq_9182 and PDX1 and Saccharomycopsis_malanga@Seq_1991) or (yHMPu5000034952_Citeromyces_siamensis@Seq_4503 and PDA1 and yHMPu5000034631_Martiniozyma_abiesophila@Seq_9182 and PDX1 and LAT1) or (yHMPu5000034952_Citeromyces_siamensis@Seq_4503 and PDA1 and yHMPu5000034631_Martiniozyma_abiesophila@Seq_9182 and PDX1 and yHMPu5000034952_Citeromyces_siamensis@Seq_160) or (yHMPu5000034952_Citeromyces_siamensis@Seq_4503 and PDA1 and yHMPu5000034952_Citeromyces_siamensis@Seq_5925 and PDX1 and Saccharomycopsis_malanga@Seq_1991) or (yHMPu5000034952_Citeromyces_siamensis@Seq_4503 and PDA1 and yHMPu5000034952_Citeromyces_siamensis@Seq_5925 and PDX1 and LAT1) or (yHMPu5000034952_Citeromyces_siamensis@Seq_4503 and PDA1 and yHMPu5000034952_Citeromyces_siamensis@Seq_5925 and PDX1 and yHMPu5000034952_Citeromyces_siamensis@Seq_160) or (yHMPu5000035675_Kregervanrija_fluxuum@Seq_1289 and Metschnikowia_hamakuensis@Seq_5752 and LPD1 and PDX1 and Saccharomycopsis_malanga@Seq_1991) or (yHMPu5000035675_Kregervanrija_fluxuum@Seq_1289 and Metschnikowia_hamakuensis@Seq_5752 and LPD1 and PDX1 and LAT1) or (yHMPu5000035675_Kregervanrija_fluxuum@Seq_1289 and Metschnikowia_hamakuensis@Seq_5752 and LPD1 and PDX1 and yHMPu5000034952_Citeromyces_siamensis@Seq_160) or (yHMPu5000035675_Kregervanrija_fluxuum@Seq_1289 and Metschnikowia_hamakuensis@Seq_5752 and yHMPu5000034631_Martiniozyma_abiesophila@Seq_9182 and PDX1 and Saccharomycopsis_malanga@Seq_1991) or (yHMPu5000035675_Kregervanrija_fluxuum@Seq_1289 and Metschnikowia_hamakuensis@Seq_5752 and yHMPu5000034631_Martiniozyma_abiesophila@Seq_9182 and PDX1 and LAT1) or (yHMPu5000035675_Kregervanrija_fluxuum@Seq_1289 and Metschnikowia_hamakuensis@Seq_5752 and yHMPu5000034631_Martiniozyma_abiesophila@Seq_9182 and PDX1 and yHMPu5000034952_Citeromyces_siamensis@Seq_160) or (yHMPu5000035675_Kregervanrija_fluxuum@Seq_1289 and Metschnikowia_hamakuensis@Seq_5752 and yHMPu5000034952_Citeromyces_siamensis@Seq_5925 and PDX1 and Saccharomycopsis_malanga@Seq_1991) or (yHMPu5000035675_Kregervanrija_fluxuum@Seq_1289 and Metschnikowia_hamakuensis@Seq_5752 and yHMPu5000034952_Citeromyces_siamensis@Seq_5925 and PDX1 and LAT1) or (yHMPu5000035675_Kregervanrija_fluxuum@Seq_1289 and Metschnikowia_hamakuensis@Seq_5752 and yHMPu5000034952_Citeromyces_siamensis@Seq_5925 and PDX1 and yHMPu5000034952_Citeromyces_siamensis@Seq_160) or (yHMPu5000035675_Kregervanrija_fluxuum@Seq_1289 and Metschnikowia_hamakuensis@Seq_661 and LPD1 and PDX1 and Saccharomycopsis_malanga@Seq_1991) or (yHMPu5000035675_Kregervanrija_fluxuum@Seq_1289 and Metschnikowia_hamakuensis@Seq_661 and LPD1 and PDX1 and LAT1) or (yHMPu5000035675_Kregervanrija_fluxuum@Seq_1289 and Metschnikowia_hamakuensis@Seq_661 and LPD1 and PDX1 and yHMPu5000034952_Citeromyces_siamensis@Seq_160) or (yHMPu5000035675_Kregervanrija_fluxuum@Seq_1289 and Metschnikowia_hamakuensis@Seq_661 and yHMPu5000034631_Martiniozyma_abiesophila@Seq_9182 and PDX1 and Saccharomycopsis_malanga@Seq_1991) or (yHMPu5000035675_Kregervanrija_fluxuum@Seq_1289 and Metschnikowia_hamakuensis@Seq_661 and yHMPu5000034631_Martiniozyma_abiesophila@Seq_9182 and PDX1 and LAT1) or (yHMPu5000035675_Kregervanrija_fluxuum@Seq_1289 and Metschnikowia_hamakuensis@Seq_661 and yHMPu5000034631_Martiniozyma_abiesophila@Seq_9182 and PDX1 and yHMPu5000034952_Citeromyces_siamensis@Seq_160) or (yHMPu5000035675_Kregervanrija_fluxuum@Seq_1289 and Metschnikowia_hamakuensis@Seq_661 and yHMPu5000034952_Citeromyces_siamensis@Seq_5925 and PDX1 and Saccharomycopsis_malanga@Seq_1991) or (yHMPu5000035675_Kregervanrija_fluxuum@Seq_1289 and Metschnikowia_hamakuensis@Seq_661 and yHMPu5000034952_Citeromyces_siamensis@Seq_5925 and PDX1 and LAT1) or (yHMPu5000035675_Kregervanrija_fluxuum@Seq_1289 and Metschnikowia_hamakuensis@Seq_661 and yHMPu5000034952_Citeromyces_siamensis@Seq_5925 and PDX1 and yHMPu5000034952_Citeromyces_siamensis@Seq_160) or (yHMPu5000035675_Kregervanrija_fluxuum@Seq_1289 and PDA1 and LPD1 and PDX1 and Saccharomycopsis_malanga@Seq_1991) or (yHMPu5000035675_Kregervanrija_fluxuum@Seq_1289 and PDA1 and LPD1 and PDX1 and LAT1) or (yHMPu5000035675_Kregervanrija_fluxuum@Seq_1289 and PDA1 and LPD1 and PDX1 and yHMPu5000034952_Citeromyces_siamensis@Seq_160) or (yHMPu5000035675_Kregervanrija_fluxuum@Seq_1289 and PDA1 and yHMPu5000034631_Martiniozyma_abiesophila@Seq_9182 and PDX1 and Saccharomycopsis_malanga@Seq_1991) or (yHMPu5000035675_Kregervanrija_fluxuum@Seq_1289 and PDA1 and yHMPu5000034631_Martiniozyma_abiesophila@Seq_9182 and PDX1 and LAT1) or (yHMPu5000035675_Kregervanrija_fluxuum@Seq_1289 and PDA1 and yHMPu5000034631_Martiniozyma_abiesophila@Seq_9182 and PDX1 and yHMPu5000034952_Citeromyces_siamensis@Seq_160) or (yHMPu5000035675_Kregervanrija_fluxuum@Seq_1289 and PDA1 and yHMPu5000034952_Citeromyces_siamensis@Seq_5925 and PDX1 and Saccharomycopsis_malanga@Seq_1991) or (yHMPu5000035675_Kregervanrija_fluxuum@Seq_1289 and PDA1 and yHMPu5000034952_Citeromyces_siamensis@Seq_5925 and PDX1 and LAT1) or (yHMPu5000035675_Kregervanrija_fluxuum@Seq_1289 and PDA1 and yHMPu5000034952_Citeromyces_siamensis@Seq_5925 and PDX1 and yHMPu5000034952_Citeromyces_siamensis@Seq_160)
   KEGG R00209; MetaNetX MNXR102425

27. acetyl-CoA C-acetyltransferase, EC 2.3.1.9
   2 acetyl-CoA ⇌ acetoacetyl-CoA + CoA  (mitochondrion)
   Genes: ERG10 or yHAB159_Kazachstania_solicola@Seq_149 or yHMPu5000026142_Citeromyces_matritensis@Seq_4427 or yHMPu5000034947_Ambrosiozyma_philentoma@Seq_1116
   MetaNetX MNXR95194